# Calcium signaling pathway - Salvelinus fontinalis (brook trout)
KEGG pathway sfon04020
Organism: Salvelinus fontinalis (brook trout) (Eukaryotes > Animals > Fishes > other Teleostei)
Genes are placed on KEGG's reference pathway by orthology. The organism may not use every step.
Class: Environmental Information Processing > Signal transduction

Interactions and regulation (reference wiring, genes placed by orthology)
Key: -> activation, -| inhibition, => induced expression, =| repressed expression, --- binding, -+- dissociation, ..> indirect effect, -/- lost interaction, ... state change.
adora2b group (adora2b, 129868935 [CHRM1], 129856719 [HRH2], 129829134 [HTR7], 129830018 [HTR7], 129817818 [ADORA2B]) -> 129819800 [GNAS] group (129819800 [GNAS], 129830336 [GNAS], 129813636 [GNAL], 129823564 [GNAL])
129819800 [GNAS] group -> adcy1a group (adcy1a, adcy8, adcy9a, 129813986 [ADCY1], 129823634 [ADCY1], 129820106 [ADCY2], 129830925 [ADCY2], 129825202 [ADCY3], 129837333 [ADCY3], 129857805 [ADCY3], 129834661 [ADCY7], 129854461 [ADCY7], si:ch211-132f19.7)
adcy1a group is linked to prkacba group (prkacba, 129813724 [PKA], 129824128 [PKA], 129827892 [PKA], 129833523 [PKA]) via 3',5'-Cyclic AMP
prkacba group -| pln1/129825074 [PLN] (phosphorylation)
pln1/129825074 [PLN] -| atp2a3 group (atp2a3, atp2a1l, atp2a1, 129818369 [ATP2A], 129826169 [ATP2A], 129840955 [ATP2A], si:dkey-28b4.8, 129853392 [ATP2A], 129855678 [ATP2A], 129863863 [ATP2A], 129867980 [ATP2A])
atp2a3 group is linked to Calcium cation (relation type not given)
Calcium cation is linked to plcd4b group (plcd4b, plcd4a, plcd3b, 129813550 [PLCD], 129821373 [PLCD], 129823294 [PLCD], 129829156 [PLCD], 129832999 [PLCD], 129858876 [PLCD], 129859567 [PLCD]) and mcu/129828561 [MCU] (relation type not given)
plcd4b group is linked to prkcab group (prkcab, 129839135 [PRKCA], 129839676 [PRKCB], 129844720 [PRKCB]) via Diacylglycerol
prkcab group is linked to Calcium cation (relation type not given)
atp2b2 group (atp2b2, atp2b1a, 129816011 [ATP2B], 129830136 [ATP2B], 129843188 [ATP2B], 129851335 [ATP2B], 129855022 [ATP2B], 129860913 [ATP2B], 129861374 [ATP2B], 129862732 [ATP2B]) is linked to Calcium cation (relation type not given)
129832563 [SLN] -| atp2a3 group
The complex of 129828609 [VDAC2]/129861240 [VDAC2]/129813602 [VDAC3] + ppifa/129828551 [PPIF]/129868062 [PPIF] + slc25a5/129827709 [SLC25A4S]/129863372 [SLC25A4S] is linked to Calcium cation (relation type not given)
tnnc2.2/129861262 [TNNC2]/129861263 [TNNC2] is linked to Calcium cation (relation type not given)
cacna1c group (cacna1c, cacna1da, cacna1fb, 129830323 [CACNA1D], 129861127 [CACNA1D], 129829857 [CACNA1F], 129860769 [CACNA1F], 129842488 [CACNA1S]) is linked to Calcium cation (relation type not given)
cacna1c group -> 129836413 [RYR2] group (129836413 [RYR2], 129811628 [RYR3], 129812846 [RYR3], 129825507 [RYR3])
129836413 [RYR2] group is linked to Calcium cation (relation type not given)
129839337 [CACNA1A] group (129839337 [CACNA1A], 129810560 [CACNA1E], 129824140 [CACNA1E], 129855285 [CACNA1E]) is linked to Calcium cation (relation type not given)
cacna1g is linked to Calcium cation (relation type not given)
grin2db group (grin2db, grin3a, p2rx2, p2rx4a, 129831287 [GRIN2D], 129818063 [GRIN3A], 129840957 [P2RX3], 129826161 [P2RX4], 129832024 [P2RX5], 129826160 [P2RX7], 129853400 [P2RX7]) is linked to Calcium cation (relation type not given)
phkg2/129822593 [PHKG]/129832039 [PHKG] --- 129825468 [CALM]
129825468 [CALM] -> mylk2 group (mylk2, 129813716 [MYLK], 129816350 [MYLK], 129821341 [MYLK], 129824126 [MYLK], 129829771 [MYLK], 129832964 [MYLK], 129834336 [MYLK], 129854158 [MYLK], 129855130 [MYLK], 129855476 [MYLK]); pde1ca group (pde1ca, 129815734 [PDE1], 129816545 [PDE1], 129820891 [PDE1], 129824574 [PDE1], 129851520 [PDE1]); adcy8 group (adcy1a, adcy8, 129813986 [ADCY1], 129823634 [ADCY1], 129825202 [ADCY3], 129837333 [ADCY3], 129857805 [ADCY3], si:ch211-132f19.7)
129825468 [CALM] is linked to Calcium cation (relation type not given)
129825468 [CALM] --- nos1 group (nos1, nos2b, 129826662 [NOS1], 129822533 [NOS2])
ppp3cb group (ppp3cb, ppp3ca, 129813695 [PPP3C], 129818716 [PPP3C], 129826563 [PPP3C], 129827534 [PPP3C], 129835132 [PPP3C], 129853759 [PPP3C], 129865765 [PPP3C], 129869042 [PPP3C], 129839479 [PPP3R]) --- 129825468 [CALM]
ppp3cb group -> nfatc3b group (nfatc3b, nfatc4, 129819589 [NFATC1], 129831466 [NFATC1], 129837714 [NFATC1], 129857770 [NFATC1], 129815721 [NFATC2], 129829763 [NFATC2], 129860635 [NFATC2], 129834579 [NFATC3], 129854485 [NFATC3], 129866740 [NFATC3], 129824240 [NFATC4]); 129815192 [TFEB]/129851248 [TFEB] (dephosphorylation)
camk1a group (camk1a, camk2b2, camk2b1, camk2a, camk4, 129815130 [CAMK1], 129815933 [CAMK1], 129838245 [CAMK1], 129842660 [CAMK1], 129851008 [CAMK1], 129860630 [CAMK1], 129862005 [CAMK1], 129865202 [CAMK1], 129866650 [CAMK1], 129822936 [CAMK2], 129826629 [CAMK2], 129829078 [CAMK2], 129835072 [CAMK2], 129836313 [CAMK2], 129841985 [CAMK2], 129851079 [CAMK2], 129863675 [CAMK2], 129865873 [CAMK2], 129868659 [CAMK2], 129811004 [CAMK4], 129811707 [CAMK4], 129867575 [CAMK4]) --- 129825468 [CALM]
tgfa group (tgfa, fgf4, fgf19, 129827963 [EGF], 129844261 [TGFA], 129835632 [PDGFA], 129842206 [PDGFB], 129868229 [FGF1], 129838542 [FGF], 129858300 [FGF], 129862044 [FGF], 129866691 [FGF], 129838313 [FGF23], 129837363 [VEGFA], 129857811 [VEGFA], 129861370 [NGFB]) -> erbb2 group (erbb2, erbb4b, pdgfra, fgfr1a, fgfr1b, fgfr2, flt4, kdr, ntrk2a, ntrk3a, ret, 129813767 [EGFR], 129823074 [EGFR], 129824193 [EGFR], 129859179 [EGFR], 129815510 [ERBB3], 129829684 [ERBB3], 129847940 [ERBB3], 129860562 [ERBB3], 129816567 [ERBB4], 129869626 [PDGFRA], 129827801 [PDGFRB], 129857924 [PDGFRB], 129868660 [PDGFRB], 129818225 [FGFR1], 129853534 [FGFR1], 129854009 [FGFR2], 129811258 [FGFR3], 129813324 [FGFR3], 129818282 [FGFR4], 129868349 [FGFR4], 129827705 [FLT1], 129858044 [FLT1], 129859113 [FLT1], 129837834 [NTRK1], 129857493 [NTRK1], 129811701 [NTRK2], 129818762 [NTRK2], 129826026 [NTRK2], 129867202 [NTRK3], 129862095 [MET], 129866590 [MET], 129814935 [MST1R], 129815031 [MST1R], 129851109 [MST1R], 129851384 [MST1R], 129853560 [RET])
erbb2 group -> plcg1/plcg2/129869523 [PLCG1]
plcg1/plcg2/129869523 [PLCG1] is linked to prkcab group via Diacylglycerol
adra1d group (adra1d, hrh1, grpr, tacr2, lhcgr, ptger1a, ptger3, ptgfr, tbxa2r, ltb4r2b, cysltr2b, 129868935 [CHRM1], 129841331 [ADRA1D], 129851279 [HRH1], 129820914 [HTR2], 129863487 [HTR2], 129820782 [GRPR], 129841099 [EDNRA], 129841124 [EDNRA], 129826555 [TACR1], 129828675 [TACR2], 129815279 [OXTR], 129828771 [LHCGR], 129811069 [TBXA2R], 129824546 [LTB4R2], 129816054 [CYSLTR2], 129867841 [CYSLTR2], 129811951 [GRM1]) -> 129811651 [GNAQ] group (129811651 [GNAQ], 129818770 [GNAQ], 129853211 [GNAQ], 129855135 [GNA15])
129811651 [GNAQ] group -> plcb2 group (plcb2, 129811779 [PLCB], 129817199 [PLCB], 129817200 [PLCB], 129825349 [PLCB], 129825657 [PLCB], 129835746 [PLCB], 129865642 [PLCB])
plcb2 group is linked to prkcab group via Diacylglycerol
plce1 group (plce1, 129829146 [PLCE], 129836506 [PLCE], 129859129 [PLCE]) is linked to prkcab group via Diacylglycerol
plce1 group is linked to 3',5'-Cyclic AMP (relation type not given)
129861970 [PLCZ] is linked to prkcab group via Diacylglycerol
ptk2ba/129817862 [PTK2B]/129825574 [PTK2B] is linked to Calcium cation (relation type not given)
129859331 [CD38]/129859333 [CD38] is linked to 129836413 [RYR2] group via Cyclic ADP-ribose
129859331 [CD38]/129859333 [CD38] is linked to ATP and NADH (relation type not given)
129859331 [CD38]/129859333 [CD38] is linked to tpcn1 group (tpcn1, tpcn2, 129853660 [TPCN1], 129854065 [TPCN2]) via Nicotinic acid adenine dinucleotide phosphate
tpcn1 group is linked to Calcium cation (relation type not given)
129825810 [SPHK] group (129825810 [SPHK], 129833290 [SPHK], 129837072 [SPHK], 129837938 [SPHK], 129839757 [SPHK], 129841892 [SPHK]) is linked to Sphingosine 1-phosphate (relation type not given)
1-Phosphatidyl-1D-myo-inositol 3,5-bisphosphate is linked to tpcn1 group and mcoln2/129838073 [MCOLN1] (relation type not given)
mcoln2/129838073 [MCOLN1] is linked to Calcium cation (relation type not given)
itpka group (itpka, itpkca, 129812665 [ITPK], 129816103 [ITPK], 129817438 [ITPK], 129821815 [ITPK], 129825136 [ITPK], 129832416 [ITPK]) is linked to Calcium cation (relation type not given)

Genes
129823071: aspartyl/asparaginyl beta-hydroxylase-like isoform X1 [K00476; EC 1.14.11.16]
129823948: aspartyl/asparaginyl beta-hydroxylase-like isoform X1 [K00476; EC 1.14.11.16]
129822593: phosphorylase b kinase gamma catalytic chain, skeletal muscle/heart isoform-like [K00871; EC 2.7.11.19]
129832039: phosphorylase b kinase gamma catalytic chain, skeletal muscle/heart isoform-like [K00871; EC 2.7.11.19]
phkg2 (129856245): (RefSeq) phosphorylase b kinase gamma catalytic chain, liver/testis isoform [K00871; EC 2.7.11.19]
129813716: myosin light chain kinase 2, skeletal/cardiac muscle-like [K00907; EC 2.7.11.18]
129816350: myosin light chain kinase, smooth muscle-like isoform X1 [K00907; EC 2.7.11.18]
129821341: myosin light chain kinase, smooth muscle-like isoform X1 [K00907; EC 2.7.11.18]
129824126: myosin light chain kinase 2, skeletal/cardiac muscle-like [K00907; EC 2.7.11.18]
129829771: myosin light chain kinase, smooth muscle-like isoform X1 [K00907; EC 2.7.11.18]
129832964: myosin light chain kinase, smooth muscle-like [K00907; EC 2.7.11.18]
129834336: myosin light chain kinase 3-like isoform X1 [K00907; EC 2.7.11.18]
129854158: myosin light chain kinase 3-like [K00907; EC 2.7.11.18]
129855130: myosin light chain kinase, smooth muscle-like [K00907; EC 2.7.11.18]
129855476: myosin light chain kinase 2, skeletal/cardiac muscle-like [K00907; EC 2.7.11.18]
mylk2 (129860941): (RefSeq) myosin light chain kinase 2, skeletal/cardiac muscle [K00907; EC 2.7.11.18]
itpka (129811491): (RefSeq) inositol-trisphosphate 3-kinase A [K00911; EC 2.7.1.127]
129812665: inositol-trisphosphate 3-kinase A-like isoform X1 [K00911; EC 2.7.1.127]
129816103: inositol-trisphosphate 3-kinase C-like isoform X1 [K00911; EC 2.7.1.127]
129817438: inositol-trisphosphate 3-kinase B-like [K00911; EC 2.7.1.127]
129821815: uncharacterized protein LOC129821815 isoform X1 [K00911; EC 2.7.1.127]
129825136: inositol-trisphosphate 3-kinase B-like [K00911; EC 2.7.1.127]
129832416: inositol-trisphosphate 3-kinase A-like isoform X1 [K00911; EC 2.7.1.127]
itpkca (129868574): (RefSeq) inositol-trisphosphate 3-kinase C isoform X1 [K00911; EC 2.7.1.127]
plcg1 (129861464): (RefSeq) 1-phosphatidylinositol 4,5-bisphosphate phosphodiesterase gamma-1 isoform X1 [K01116; EC 3.1.4.11]
129869523: 1-phosphatidylinositol 4,5-bisphosphate phosphodiesterase gamma-1-like [K01116; EC 3.1.4.11]
129859331: ADP-ribosyl cyclase/cyclic ADP-ribose hydrolase 1-like isoform X1 [K01242; EC 3.2.2.6, 2.4.99.20]
129859333: ADP-ribosyl cyclase/cyclic ADP-ribose hydrolase 1 [K01242; EC 3.2.2.6, 2.4.99.20]
129825468: calmodulin-1 [K02183]
129861370: nerve growth factor-like [K02582]
prkcab (129824809): (RefSeq) protein kinase C alpha type [K02677; EC 2.7.11.13]
129839135: protein kinase C alpha type isoform X1 [K02677; EC 2.7.11.13]
129837834: high affinity nerve growth factor receptor-like [K03176; EC 2.7.10.1]
129857493: high affinity nerve growth factor receptor-like isoform X1 [K03176; EC 2.7.10.1]
129868935: muscarinic acetylcholine receptor M1 [K04129]
129841331: adrenergic receptor alpha-1D [K04137]
adra1d (129855796): adrenergic receptor alpha-1D [K04137]
hrh1 (129815790): histamine receptor H1 [K04149]
129851279: histamine receptor H1 [K04149]
129856719: histamine H2 receptor-like [K04150]
129820914: 5-hydroxytryptamine receptor 2A-like isoform X1 [K04157]
129863487: 5-hydroxytryptamine receptor 2A-like [K04157]
129829134: 5-hydroxytryptamine receptor 7-like [K04163]
129830018: 5-hydroxytryptamine receptor 7-like [K04163]
129820782: gastrin-releasing peptide receptor [K04169]
grpr (129859970): gastrin-releasing peptide receptor [K04169]
129841099: endothelin receptor type B-like [K04197]
129841124: endothelin receptor type B-like [K04197]
129826555: substance-P receptor-like [K04222]
129828675: tachykinin receptor 2 [K04223]
tacr2 (129860377): tachykinin receptor 2 [K04223]
129815279: isotocin receptor-like [K04229]
129828771: lutropin-choriogonadotropic hormone receptor-like [K04248]
lhcgr (129828788): lutropin-choriogonadotropic hormone receptor isoform X1 [K04248]
ptger1a (129839699): prostaglandin E receptor 1a (subtype EP1) [K04258]
ptger3 (129811100): prostaglandin E receptor 3 [K04260]
ptgfr (129867400): prostaglandin F receptor [K04262]
129811069: thromboxane A2 receptor [K04264]
tbxa2r (129867436): thromboxane A2 receptor [K04264]
129817818: adenosine receptor A2b [K04267]
adora2b (129868312): adenosine receptor A2b [K04267]
ltb4r2b (129813840): leukotriene B4 receptor 2 [K04297]
129824546: leukotriene B4 receptor 2 [K04297]
129816054: cysteinyl leukotriene receptor 2 [K04323]
cysltr2b (129822676): cysteinyl leukotriene receptor 2 [K04323]
129867841: cysteinyl leukotriene receptor 2 [K04323]
129839337: voltage-dependent calcium channel P/Q type alpha-1A [K04344]
prkacba (129811113): (RefSeq) protein kinase, cAMP-dependent, catalytic, beta a isoform X1 [K04345; EC 2.7.11.11]
129813724: cAMP-dependent protein kinase catalytic subunit beta [K04345; EC 2.7.11.11]
129824128: cAMP-dependent protein kinase catalytic subunit beta-like [K04345; EC 2.7.11.11]
129827892: cAMP-dependent protein kinase catalytic subunit alpha [K04345; EC 2.7.11.11]
129833523: cAMP-dependent protein kinase catalytic subunit alpha isoform X1 [K04345; EC 2.7.11.11]
129813695: serine/threonine-protein phosphatase 2B catalytic subunit gamma isoform-like isoform X1 [K04348; EC 3.1.3.16]
129818716: serine/threonine-protein phosphatase 2B catalytic subunit gamma isoform-like isoform X1 [K04348; EC 3.1.3.16]
129826563: serine/threonine-protein phosphatase 2B catalytic subunit gamma isoform-like isoform X1 [K04348; EC 3.1.3.16]
129827534: protein phosphatase 3 catalytic subunit alpha-like isoform X1 [K04348; EC 3.1.3.16]
129835132: protein phosphatase 3 catalytic subunit alpha-like isoform X1 [K04348; EC 3.1.3.16]
129853759: serine/threonine-protein phosphatase 2B catalytic subunit gamma isoform-like isoform X1 [K04348; EC 3.1.3.16]
ppp3cb (129858326): (RefSeq) serine/threonine-protein phosphatase 2B catalytic subunit beta isoform isoform X1 [K04348; EC 3.1.3.16]
ppp3ca (129863359): (RefSeq) serine/threonine-protein phosphatase 2B catalytic subunit alpha isoform isoform X1 [K04348; EC 3.1.3.16]
129865765: protein phosphatase 3 catalytic subunit alpha isoform X1 [K04348; EC 3.1.3.16]
129869042: protein phosphatase 3 catalytic subunit alpha-like isoform X1 [K04348; EC 3.1.3.16]
129827963: epidermal growth factor [K04357]
129838542: fibroblast growth factor 4B-like [K04358]
fgf4 (129854070): fibroblast growth factor 4 [K04358]
129858300: fibroblast growth factor 18-like [K04358]
129862044: fibroblast growth factor 3-like [K04358]
129866691: fibroblast growth factor 4B-like [K04358]
129835632: platelet-derived growth factor subunit A-like isoform X1 [K04359]
129811701: BDNF/NT-3 growth factors receptor-like [K04360; EC 2.7.10.1]
129818762: BDNF/NT-3 growth factors receptor-like [K04360; EC 2.7.10.1]
129826026: BDNF/NT-3 growth factors receptor-like isoform X1 [K04360; EC 2.7.10.1]
ntrk2a (129853205): (RefSeq) neurotrophic tyrosine kinase, receptor, type 2a [K04360; EC 2.7.10.1]
129813767: epidermal growth factor receptor-like [K04361; EC 2.7.10.1]
129823074: melanoma receptor tyrosine-protein kinase-like [K04361; EC 2.7.10.1]
129824193: epidermal growth factor receptor-like isoform X1 [K04361; EC 2.7.10.1]
129859179: melanoma receptor tyrosine-protein kinase-like [K04361; EC 2.7.10.1]
129818225: fibroblast growth factor receptor 1-A-like [K04362; EC 2.7.10.1]
fgfr1a (129826276): (RefSeq) fibroblast growth factor receptor 1-A isoform X1 [K04362; EC 2.7.10.1]
129853534: fibroblast growth factor receptor 1-A-like isoform X1 [K04362; EC 2.7.10.1]
fgfr1b (129863785): (RefSeq) fibroblast growth factor receptor 1b isoform X1 [K04362; EC 2.7.10.1]
pdgfra (129855389): (RefSeq) platelet-derived growth factor receptor alpha [K04363; EC 2.7.10.1]
129869626: platelet-derived growth factor receptor alpha-like [K04363; EC 2.7.10.1]
129819589: nuclear factor of activated T-cells, cytoplasmic 1-like [K04446]
129831466: nuclear factor of activated T-cells, cytoplasmic 1-like [K04446]
129837714: nuclear factor of activated T-cells, cytoplasmic 1-like [K04446]
129857770: nuclear factor of activated T-cells, cytoplasmic 1-like isoform X1 [K04446]
camk2b2 (129818184): calcium/calmodulin-dependent protein kinase type II subunit beta isoform X1 [K04515; EC 2.7.11.17]
129822936: calcium/calmodulin-dependent protein kinase type II delta chain-like isoform X1 [K04515; EC 2.7.11.17]
129826629: calcium/calmodulin-dependent protein kinase type II subunit beta-like isoform X1 [K04515; EC 2.7.11.17]
129829078: calcium/calmodulin-dependent protein kinase type II delta chain-like isoform X1 [K04515; EC 2.7.11.17]
129835072: calcium/calmodulin-dependent protein kinase type II delta chain isoform X1 [K04515; EC 2.7.11.17]
129836313: calcium/calmodulin-dependent protein kinase type II subunit gamma isoform X1 [K04515; EC 2.7.11.17]
129841985: calcium/calmodulin-dependent protein kinase type II delta 2 chain-like isoform X1 [K04515; EC 2.7.11.17]
129851079: calcium/calmodulin-dependent protein kinase type II subunit gamma-like isoform X1 [K04515; EC 2.7.11.17]
camk2b1 (129853905): (RefSeq) calcium/calmodulin-dependent protein kinase (CaM kinase) II beta 1 isoform X1 [K04515; EC 2.7.11.17]
camk2a (129863507): (RefSeq) calcium/calmodulin-dependent protein kinase type II subunit alpha isoform X1 [K04515; EC 2.7.11.17]
129863675: calcium/calmodulin-dependent protein kinase type II subunit beta-like isoform X1 [K04515; EC 2.7.11.17]
129865873: calcium/calmodulin-dependent protein kinase type II subunit delta isoform X1 [K04515; EC 2.7.11.17]
129868659: calcium/calmodulin-dependent protein kinase type II subunit alpha isoform X1 [K04515; EC 2.7.11.17]
129811951: metabotropic glutamate receptor 1-like isoform X1 [K04603]
129819800: guanine nucleotide-binding protein G(s) subunit alpha-like [K04632]
129830336: guanine nucleotide-binding protein G(s) subunit alpha isoform X1 [K04632]
129813636: guanine nucleotide-binding protein G(olf) subunit alpha-like isoform X1 [K04633]
129823564: guanine nucleotide-binding protein G(olf) subunit alpha isoform X1 [K04633]
129811651: guanine nucleotide-binding protein G(q) subunit alpha-like isoform X1 [K04634]
129818770: guanine nucleotide-binding protein G(q) subunit alpha-like isoform X1 [K04634]
129853211: guanine nucleotide-binding protein G(q) subunit alpha [K04634]
129855135: guanine nucleotide-binding protein subunit alpha-11-like [K04637]
129825810: sphingosine kinase 1-like [K04718; EC 2.7.1.91]
129833290: sphingosine kinase 1-like [K04718; EC 2.7.1.91]
129837072: sphingosine kinase 2-like [K04718; EC 2.7.1.91]
129837938: sphingosine kinase 1-like [K04718; EC 2.7.1.91]
129839757: sphingosine kinase 1-like [K04718; EC 2.7.1.91]
129841892: sphingosine kinase 2-like [K04718; EC 2.7.1.91]
cacna1c (129838258): voltage-dependent calcium channel L type alpha-1C [K04850]
cacna1da (129815886): voltage-dependent calcium channel L type alpha-1D [K04851]
129830323: voltage-dependent calcium channel L type alpha-1D [K04851]
129861127: voltage-dependent calcium channel L type alpha-1D [K04851]
129810560: voltage-dependent R-type calcium channel subunit alpha-1E-like isoform X1 [K04852]
129824140: voltage-dependent R-type calcium channel subunit alpha-1E-like isoform X1 [K04852]
129855285: voltage-dependent R-type calcium channel subunit alpha-1E-like [K04852]
cacna1fb (129829445): voltage-dependent calcium channel L type alpha-1F [K04853]
129829857: voltage-dependent calcium channel L type alpha-1F [K04853]
129860769: voltage-dependent calcium channel L type alpha-1F [K04853]
cacna1g (129829051): voltage-dependent calcium channel T type alpha-1G [K04854]
129842488: dihydropyridine-sensitive L-type skeletal muscle calcium channel subunit alpha-1-like [K04857]
129836413: ryanodine receptor 2-like [K04962]
129811628: ryanodine receptor 3-like isoform X1 [K04963]
129812846: ryanodine receptor 3-like isoform X1 [K04963]
129825507: ryanodine receptor 3-like isoform X1 [K04963]
129838073: mucolipin-1-like [K04992]
mcoln2 (129811121): mucolipin 2 [K04993]
erbb2 (129854558): (RefSeq) receptor tyrosine-protein kinase erbB-2 [K05083; EC 2.7.10.1]
129815510: receptor tyrosine-protein kinase erbB-3-like [K05084; EC 2.7.10.1]
129829684: receptor tyrosine-protein kinase erbB-3-like isoform X1 [K05084; EC 2.7.10.1]
129847940: receptor tyrosine-protein kinase erbB-3-like [K05084; EC 2.7.10.1]
129860562: receptor tyrosine-protein kinase erbB-3-like isoform X1 [K05084; EC 2.7.10.1]
129816567: receptor tyrosine-protein kinase erbB-4-like isoform X1 [K05085; EC 2.7.10.1]
erbb4b (129821043): (RefSeq) receptor tyrosine-protein kinase erbB-4 [K05085; EC 2.7.10.1]
129827801: platelet-derived growth factor receptor beta-like isoform X1 [K05089; EC 2.7.10.1]
129857924: platelet-derived growth factor receptor beta-like isoform X1 [K05089; EC 2.7.10.1]
129868660: platelet-derived growth factor receptor beta-like [K05089; EC 2.7.10.1]
fgfr2 (129835962): (RefSeq) fibroblast growth factor receptor 2 isoform X1 [K05093; EC 2.7.10.1]
129854009: fibroblast growth factor receptor 2-like isoform X1 [K05093; EC 2.7.10.1]
129811258: fibroblast growth factor receptor 3-like isoform X1 [K05094; EC 2.7.10.1]
129813324: fibroblast growth factor receptor 3 isoform X1 [K05094; EC 2.7.10.1]
129818282: fibroblast growth factor receptor 4-like [K05095; EC 2.7.10.1]
129868349: fibroblast growth factor receptor 4-like [K05095; EC 2.7.10.1]
129827705: vascular endothelial growth factor receptor kdr-like [K05096; EC 2.7.10.1]
129858044: vascular endothelial growth factor receptor kdr-like [K05096; EC 2.7.10.1]
129859113: vascular endothelial growth factor receptor 1-like isoform X1 [K05096; EC 2.7.10.1]
flt4 (129827305): (RefSeq) vascular endothelial growth factor receptor 3 isoform X1 [K05097; EC 2.7.10.1]
kdr (129855392): (RefSeq) vascular endothelial growth factor receptor 2 isoform X1 [K05098; EC 2.7.10.1]
129862095: hepatocyte growth factor receptor-like [K05099; EC 2.7.10.1]
129866590: hepatocyte growth factor receptor-like isoform X1 [K05099; EC 2.7.10.1]
129814935: macrophage-stimulating protein receptor-like [K05100; EC 2.7.10.1]
129815031: macrophage-stimulating protein receptor-like [K05100; EC 2.7.10.1]
129851109: macrophage-stimulating protein receptor-like [K05100; EC 2.7.10.1]
129851384: macrophage-stimulating protein receptor-like isoform X1 [K05100; EC 2.7.10.1]
ntrk3a (129862628): (RefSeq) NT-3 growth factor receptor isoform X1 [K05101; EC 2.7.10.1]
129867202: NT-3 growth factor receptor-like isoform X1 [K05101; EC 2.7.10.1]
ret (129836107): (RefSeq) proto-oncogene tyrosine-protein kinase receptor Ret [K05126; EC 2.7.10.1]
129853560: proto-oncogene tyrosine-protein kinase receptor Ret-like [K05126; EC 2.7.10.1]
129831287: glutamate receptor ionotropic, NMDA 2D-like [K05212]
grin2db (129841915): glutamate receptor ionotropic, NMDA 2D [K05212]
129818063: glutamate receptor ionotropic, NMDA 3A [K05213]
grin3a (129833509): glutamate receptor ionotropic, NMDA 3A [K05213]
p2rx2 (129825805): P2X purinoceptor 2 [K05216]
129840957: P2X purinoceptor 3-like isoform X1 [K05217]
p2rx4a (129818926): P2X purinoceptor 4 [K05218]
129826161: P2X purinoceptor 4 [K05218]
129832024: P2X purinoceptor 5-like [K05219]
129826160: P2X purinoceptor 4-like isoform X1 [K05220]
129853400: P2X purinoceptor 4-like [K05220]
129837363: vascular endothelial growth factor A-A-like isoform X1 [K05448]
129857811: vascular endothelial growth factor A-A isoform X1 [K05448]
atp2b2 (129815793): (RefSeq) plasma membrane calcium-transporting ATPase 2 isoform X1 [K05850; EC 7.2.2.10]
129816011: plasma membrane calcium-transporting ATPase 1-like [K05850; EC 7.2.2.10]
129830136: plasma membrane calcium-transporting ATPase 3-like isoform X1 [K05850; EC 7.2.2.10]
129843188: plasma membrane calcium-transporting ATPase 1-like isoform X1 [K05850; EC 7.2.2.10]
129851335: plasma membrane calcium-transporting ATPase 2-like [K05850; EC 7.2.2.10]
129855022: plasma membrane calcium-transporting ATPase 1-like [K05850; EC 7.2.2.10]
129860913: plasma membrane calcium-transporting ATPase 3-like isoform X1 [K05850; EC 7.2.2.10]
129861374: plasma membrane calcium-transporting ATPase 2-like [K05850; EC 7.2.2.10]
129862732: plasma membrane calcium-transporting ATPase 1-like [K05850; EC 7.2.2.10]
atp2b1a (129864967): (RefSeq) plasma membrane calcium-transporting ATPase 1a isoform X1 [K05850; EC 7.2.2.10]
pln1 (129817499): phospholamban [K05852]
129825074: phospholamban [K05852]
129818369: sarcoplasmic/endoplasmic reticulum calcium ATPase 2-like [K05853; EC 7.2.2.10]
atp2a3 (129822070): (RefSeq) sarcoplasmic/endoplasmic reticulum calcium ATPase 1 isoform X1 [K05853; EC 7.2.2.10]
129826169: sarcoplasmic/endoplasmic reticulum calcium ATPase 2-like isoform X1 [K05853; EC 7.2.2.10]
129840955: sarcoplasmic/endoplasmic reticulum calcium ATPase 2-like [K05853; EC 7.2.2.10]
si:dkey-28b4.8 (129841363): (RefSeq) sarcoplasmic/endoplasmic reticulum calcium ATPase 2 [K05853; EC 7.2.2.10]
129853392: sarcoplasmic/endoplasmic reticulum calcium ATPase 2-like isoform X1 [K05853; EC 7.2.2.10]
atp2a1l (129854437): (RefSeq) ATPase sarcoplasmic/endoplasmic reticulum Ca2+ transporting 1, like [K05853; EC 7.2.2.10]
129855678: sarcoplasmic/endoplasmic reticulum calcium ATPase 1-like [K05853; EC 7.2.2.10]
129863863: sarcoplasmic/endoplasmic reticulum calcium ATPase 2 [K05853; EC 7.2.2.10]
129867980: sarcoplasmic/endoplasmic reticulum calcium ATPase 1-like [K05853; EC 7.2.2.10]
atp2a1 (129867984): (RefSeq) sarcoplasmic/endoplasmic reticulum calcium ATPase 1 [K05853; EC 7.2.2.10]
129813550: 1-phosphatidylinositol 4,5-bisphosphate phosphodiesterase delta-1-like isoform X1 [K05857; EC 3.1.4.11]
plcd4b (129816385): (RefSeq) 1-phosphatidylinositol 4,5-bisphosphate phosphodiesterase delta-4 isoform X1 [K05857; EC 3.1.4.11]
129821373: 1-phosphatidylinositol 4,5-bisphosphate phosphodiesterase delta-4-like [K05857; EC 3.1.4.11]
129823294: 1-phosphatidylinositol 4,5-bisphosphate phosphodiesterase delta-1-like [K05857; EC 3.1.4.11]
129829156: 1-phosphatidylinositol 4,5-bisphosphate phosphodiesterase delta-3-A-like [K05857; EC 3.1.4.11]
129832999: 1-phosphatidylinositol 4,5-bisphosphate phosphodiesterase delta-3-A-like [K05857; EC 3.1.4.11]
plcd4a (129840339): (RefSeq) 1-phosphatidylinositol 4,5-bisphosphate phosphodiesterase delta-4 isoform X1 [K05857; EC 3.1.4.11]
plcd3b (129854926): (RefSeq) 1-phosphatidylinositol 4,5-bisphosphate phosphodiesterase delta-3-A [K05857; EC 3.1.4.11]
129858876: 1-phosphatidylinositol 4,5-bisphosphate phosphodiesterase delta-1-like [K05857; EC 3.1.4.11]
129859567: LOW QUALITY PROTEIN: 1-phosphatidylinositol 4,5-bisphosphate phosphodiesterase delta-4-like [K05857; EC 3.1.4.11]
129811779: 1-phosphatidylinositol 4,5-bisphosphate phosphodiesterase beta-1-like isoform X1 [K05858; EC 3.1.4.11]
plcb2 (129812735): (RefSeq) 1-phosphatidylinositol 4,5-bisphosphate phosphodiesterase beta-2 [K05858; EC 3.1.4.11]
129817199: 1-phosphatidylinositol 4,5-bisphosphate phosphodiesterase beta-1-like isoform X1 [K05858; EC 3.1.4.11]
129817200: 1-phosphatidylinositol 4,5-bisphosphate phosphodiesterase beta-4-like isoform X1 [K05858; EC 3.1.4.11]
129825349: 1-phosphatidylinositol 4,5-bisphosphate phosphodiesterase beta-1-like isoform X1 [K05858; EC 3.1.4.11]
129825657: 1-phosphatidylinositol 4,5-bisphosphate phosphodiesterase beta-4-like [K05858; EC 3.1.4.11]
129835746: 1-phosphatidylinositol 4,5-bisphosphate phosphodiesterase beta-3-like isoform X1 [K05858; EC 3.1.4.11]
129865642: 1-phosphatidylinositol 4,5-bisphosphate phosphodiesterase beta-3-like isoform X1 [K05858; EC 3.1.4.11]
plcg2 (129867140): (RefSeq) 1-phosphatidylinositol 4,5-bisphosphate phosphodiesterase gamma-2 isoform X1 [K05859; EC 3.1.4.11]
129829146: 1-phosphatidylinositol 4,5-bisphosphate phosphodiesterase epsilon-1-like [K05860; EC 3.1.4.11]
plce1 (129831034): (RefSeq) 1-phosphatidylinositol 4,5-bisphosphate phosphodiesterase epsilon-1 isoform X1 [K05860; EC 3.1.4.11]
129836506: 1-phosphatidylinositol 4,5-bisphosphate phosphodiesterase epsilon-1-like [K05860; EC 3.1.4.11]
129859129: 1-phosphatidylinositol 4,5-bisphosphate phosphodiesterase epsilon-1-like [K05860; EC 3.1.4.11]
129861970: 1-phosphatidylinositol 4,5-bisphosphate phosphodiesterase zeta-1-like [K05861; EC 3.1.4.11]
129827709: ADP/ATP translocase 2-like [K05863]
slc25a5 (129858048): ADP/ATP translocase 2 [K05863]
129863372: ADP/ATP translocase 2-like [K05863]
129811004: calcium/calmodulin-dependent protein kinase type IV-like [K05869; EC 2.7.11.17]
129811707: calcium/calmodulin-dependent protein kinase type IV-like isoform X1 [K05869; EC 2.7.11.17]
camk4 (129818776): (RefSeq) calcium/calmodulin-dependent protein kinase type IV [K05869; EC 2.7.11.17]
129867575: calcium/calmodulin-dependent protein kinase type IV-like [K05869; EC 2.7.11.17]
ptk2ba (129811401): (RefSeq) protein-tyrosine kinase 2-beta isoform X1 [K05871; EC 2.7.10.2]
129817862: protein-tyrosine kinase 2-beta-like [K05871; EC 2.7.10.2]
129825574: protein-tyrosine kinase 2-beta-like [K05871; EC 2.7.10.2]
129839479: calcineurin subunit B type 1 [K06268]
129813986: adenylate cyclase type 1-like isoform X1 [K08041; EC 4.6.1.1]
129823634: adenylate cyclase type 1-like isoform X1 [K08041; EC 4.6.1.1]
adcy1a (129869513): (RefSeq) adenylate cyclase type 1 isoform X1 [K08041; EC 4.6.1.1]
129820106: adenylate cyclase type 2-like isoform X1 [K08042; EC 4.6.1.1]
129830925: adenylate cyclase type 2-like isoform X1 [K08042; EC 4.6.1.1]
129825202: adenylate cyclase type 3-like [K08043; EC 4.6.1.1]
129837333: adenylate cyclase type 3-like isoform X1 [K08043; EC 4.6.1.1]
129857805: adenylate cyclase type 3-like isoform X1 [K08043; EC 4.6.1.1]
129834661: adenylate cyclase type 2-like isoform X1 [K08047; EC 4.6.1.1]
129854461: adenylate cyclase type 2-like isoform X1 [K08047; EC 4.6.1.1]
si:ch211-132f19.7 (129813237): (RefSeq) LOW QUALITY PROTEIN: adenylate cyclase type 8 [K08048; EC 4.6.1.1]
adcy8 (129814455): (RefSeq) adenylate cyclase type 8 isoform X1 [K08048; EC 4.6.1.1]
adcy9a (129851299): (RefSeq) adenylate cyclase type 9 [K08049; EC 4.6.1.1]
tgfa (129815295): transforming growth factor, alpha [K08774]
129844261: transforming growth factor, alpha [K08774]
129815130: calcium/calmodulin-dependent protein kinase type 1-like [K08794; EC 2.7.11.17]
129815933: calcium/calmodulin-dependent protein kinase type 1D-like [K08794; EC 2.7.11.17]
129838245: calcium/calmodulin-dependent protein kinase type 1D-like isoform X1 [K08794; EC 2.7.11.17]
129842660: calcium/calmodulin-dependent protein kinase type 1D-like isoform X1 [K08794; EC 2.7.11.17]
camk1a (129843731): (RefSeq) calcium/calmodulin-dependent protein kinase type 1 [K08794; EC 2.7.11.17]
129851008: calcium/calmodulin-dependent protein kinase type 1-like isoform X1 [K08794; EC 2.7.11.17]
129860630: calcium/calmodulin-dependent protein kinase type 1D-like isoform X1 [K08794; EC 2.7.11.17]
129862005: calcium/calmodulin-dependent protein kinase type 1D-like [K08794; EC 2.7.11.17]
129865202: calcium/calmodulin-dependent protein kinase type 1D-like [K08794; EC 2.7.11.17]
129866650: calcium/calmodulin-dependent protein kinase type 1D-like [K08794; EC 2.7.11.17]
129828551: peptidyl-prolyl cis-trans isomerase A-like [K09565; EC 5.2.1.8]
ppifa (129836493): (RefSeq) peptidylprolyl isomerase Fa [K09565; EC 5.2.1.8]
129868062: peptidyl-prolyl cis-trans isomerase A-like [K09565; EC 5.2.1.8]
tnnc2.2 (129830063): troponin C, skeletal muscle [K12042]
129861262: troponin C, skeletal muscle [K12042]
129861263: troponin C, skeletal muscle [K12042]
129826662: nitric oxide synthase, brain-like isoform X1 [K13240; EC 1.14.13.39]
nos1 (129853887): (RefSeq) nitric oxide synthase, brain isoform X1 [K13240; EC 1.14.13.39]
129822533: nitric oxide synthase, inducible-like [K13241; EC 1.14.13.39]
nos2b (129831846): (RefSeq) LOW QUALITY PROTEIN: nitric oxide synthase 2b, inducible [K13241; EC 1.14.13.39]
129815734: dual specificity calcium/calmodulin-dependent 3',5'-cyclic nucleotide phosphodiesterase 1B-like [K13755; EC 3.1.4.17]
129816545: dual specificity calcium/calmodulin-dependent 3',5'-cyclic nucleotide phosphodiesterase 1A-like [K13755; EC 3.1.4.17]
129820891: dual specificity calcium/calmodulin-dependent 3',5'-cyclic nucleotide phosphodiesterase 1A-like isoform X1 [K13755; EC 3.1.4.17]
pde1ca (129822882): (RefSeq) dual specificity calcium/calmodulin-dependent 3',5'-cyclic nucleotide phosphodiesterase 1A isoform X1 [K13755; EC 3.1.4.17]
129824574: dual specificity calcium/calmodulin-dependent 3',5'-cyclic nucleotide phosphodiesterase 1A-like [K13755; EC 3.1.4.17]
129851520: dual specificity calcium/calmodulin-dependent 3',5'-cyclic nucleotide phosphodiesterase 1B-like [K13755; EC 3.1.4.17]
tpcn2 (129834366): two pore calcium channel protein 2 [K14077]
129854065: two pore calcium channel protein 2 [K14077]
129828609: voltage-dependent anion-selective channel protein 2 [K15040]
129861240: voltage-dependent anion-selective channel protein 2-like [K15040]
129813602: voltage-dependent anion-selective channel protein 2-like [K15041]
129815192: transcription factor EB-like [K15590]
129851248: transcription factor EB-like isoform X1 [K15590]
129868781: stromal interaction molecule 1-like isoform X1 [K16059]
tpcn1 (129826422): two pore calcium channel protein 1 [K16896]
129853660: two pore calcium channel protein 1 [K16896]
129815721: nuclear factor of activated T-cells, cytoplasmic 2-like isoform X1 [K17332]
129829763: nuclear factor of activated T-cells, cytoplasmic 2-like isoform X1 [K17332]
129860635: nuclear factor of activated T-cells, cytoplasmic 2-like isoform X1 [K17332]
129834579: nuclear factor of activated T-cells, cytoplasmic 3-like isoform X1 [K17333]
129854485: nuclear factor of activated T-cells, cytoplasmic 3-like isoform X1 [K17333]
nfatc3b (129862131): (RefSeq) nuclear factor of activated T-cells, cytoplasmic 3 [K17333]
129866740: nuclear factor of activated T-cells, cytoplasmic 3-like [K17333]
nfatc4 (129813838): (RefSeq) nuclear factor of activated T-cells, cytoplasmic 4 [K17334]
129824240: nuclear factor of activated T-cells, cytoplasmic 4-like [K17334]
129842206: platelet-derived growth factor subunit B [K17386]
129868229: putative fibroblast growth factor 1 [K18496]
129839676: protein kinase C beta type isoform X1 [K19662; EC 2.7.11.13]
129844720: protein kinase C beta type-like [K19662; EC 2.7.11.13]
mcu (129812220): calcium uniporter protein, mitochondrial [K20858]
129828561: calcium uniporter protein, mitochondrial [K20858]
129838313: fibroblast growth factor 23-like [K22428]
fgf19 (129854068): fibroblast growth factor 19 [K22603]
129832563: sarcolipin [K22642]
129825060: triadin [K23449]
